# DNA damage response > nucleotide excision repair (NER) > multi-functional TFIIh complex > CAK kinase module > scaffolding subunit TFB3

Organism: Selaginella moellendorffii
Source: MapMan bin assignment (PLAZA 5.0)

Genes assigned to this bin (5):
- SMO361G0607
- SMO004G0001
- SMO340G0177
- SMO057G0005
- SMO356G0316

Identifier: 14.6.3.1.1
Parent bin: DNA damage response > nucleotide excision repair (NER) > multi-functional TFIIh complex > CAK kinase module
